Terpenoid backbone biosynthesis - Lacticaseibacillus parahuelsenbergensis
KEGG pathway lpah00900
Organism: Lacticaseibacillus parahuelsenbergensis (Prokaryotes > Bacteria > Bacilli > Lacticaseibacillus)
The steps and any description are KEGG's general ones. This genome's genes are matched to them by orthology.
Only part of this genome's gene assignments is listed here.
Class: Metabolism > Metabolism of terpenoids and polyketides

Terpenoids, also known as isoprenoids, are a large class of natural products consisting of isoprene (C5) units. There are two biosynthetic pathways, the mevalonate pathway and the non-mevalonate pathway or the MEP/DOXP pathway, for the terpenoid building blocks: isopentenyl diphosphate (IPP) and dimethylallyl diphosphate (DMAPP). The action of prenyltransferases then generates higher-order building blocks: geranyl diphosphate (GPP), farsenyl diphosphate (FPP), and geranylgeranyl diphosphate (GGPP), which are the precursors of monoterpenoids (C10), sesquiterpenoids (C15), and diterpenoids (C20), respectively. Condensation of these building blocks gives rise to the precursors of sterols (C30) and carotenoids (C40). The MEP/DOXP pathway is absent in higher animals and fungi, but in green plants the MEP/DOXP and mevalonate pathways co-exist in separate cellular compartments. The MEP/DOXP pathway, operating in the plastids, is responsible for the formation of essential oil monoterpenes and linalyl acetate, some sesquiterpenes, diterpenes, and carotenoids and phytol. The mevalonate pathway, operating in the cytosol, gives rise to triterpenes, sterols, and most sesquiterpenes.

Reactions:
(R)-Mevalonate => (R)-5-Phosphomevalonate. ATP + (R)-Mevalonate <=> ADP + (R)-5-Phosphomevalonate (R02245, EC 2.7.1.36). Catalysed by mevalonate kinase: mvk (LACPH_001386).
Isopentenyl diphosphate <=> Dimethylallyl diphosphate (R01123, EC 5.3.3.2). Catalysed by isopentenyl-diphosphate Delta-isomerase: fni (LACPH_001388).
4-(Cytidine 5'-diphospho)-2-C-methyl-D-erythritol => 2-Phospho-4-(cytidine 5'-diphospho)-2-C-methyl-D-erythritol. 4-(Cytidine 5'-diphospho)-2-C-methyl-D-erythritol + ATP <=> 2-Phospho-4-(cytidine 5'-diphospho)-2-C-methyl-D-erythritol + ADP (R05634, EC 2.7.1.148). Catalysed by 4-diphosphocytidyl-2-C-methyl-D-erythritol kinase: ispE (LACPH_002434).
(R)-5-Diphosphomevalonate => Isopentenyl diphosphate. ATP + (R)-5-Diphosphomevalonate <=> ADP + Orthophosphate + Isopentenyl diphosphate + CO2 (R01121, EC 4.1.1.33). Catalysed by diphosphomevalonate decarboxylase: mvaD (LACPH_001387).
